One subsystem of Gut microbiome atlas model msp_0434, a genome-scale metabolic model of unclassified Ruminococcus (metagenomic species pangenome msp_0434): 3 reactions.
The model file names no subsystems; reactions are grouped by the subsystem or pathway that their identifiers have in BiGG, VMH, KEGG or MetaCyc, so a group may be only a fragment of its pathway.

reaction | equation | compartment | EC | gene rule | PMID
L-Lysine carboxy-lyase | L-Lysine + H+ → CO2 + Cadaverine | cytosol | 4.1.1.18 | - | -
4-Trimethylammoniobutanal:NAD+ 1-oxidoreductase | H2O + NAD + 4-Trimethylammoniobutanal → NADH + 2 H+ + gamma-butyrobetaine | cytosol | 1.2.1.3, 1.2.1.47 | - | -
5,10-Methylenetetrahydrofolate:glycine hydroxymethyltransferase | Glycine + 4-Trimethylammoniobutanal ⇌ 3-Hydroxy-N6,N6,N6-trimethyl-L-lysine | cytosol | 2.1.2.1, 4.1.2.- | - | -

Subsystem: Lysine degradation